Glutathione metabolism in Pandoraea eparura

Class: Sulfur metabolism. Proteins placed by automatic annotation (unreviewed entries).

Member: glutathione gamma-glutamate hydrolase (EC 3.4.19.13); gamma-glutamyltransferase (EC 2.3.2.2). Genes: ggt (PEP31012_02531, A0A5E4VDE7)
  glutathione + H2O = L-cysteinylglycine + L-glutamate [RHEA:28807]
  an N-terminal (5-L-glutamyl)-[peptide] + an alpha-amino acid = 5-L-glutamyl amino acid + an N-terminal L-alpha-aminoacyl-[peptide] [RHEA:23904]
  an S-substituted glutathione + H2O = an S-substituted L-cysteinylglycine + L-glutamate [RHEA:59468]
